Folate biosynthesis - Lentilactobacillus parabuchneri
KEGG pathway lpar00790
Organism: Lentilactobacillus parabuchneri (Prokaryotes > Bacteria > Bacilli > Lentilactobacillus)
Genes are placed on KEGG's reference pathway by orthology. The organism may not use every step.
Class: Metabolism > Metabolism of cofactors and vitamins

Tetrahydrofolate biosynthesis, GTP => THF (module M00126, partly present):
1. GTP => Formamidopyrimidine nucleoside triphosphate. GTP + H2O <=> Formamidopyrimidine nucleoside triphosphate (R00428, EC 3.5.4.16). Catalysed by GTP cyclohydrolase IA: FAM21731_02367.
2. Formamidopyrimidine nucleoside triphosphate => 2,5-Diaminopyrimidine nucleoside triphosphate. Formamidopyrimidine nucleoside triphosphate + H2O <=> 2,5-Diaminopyrimidine nucleoside triphosphate + Formate (R05046, EC 3.5.4.16). Catalysed by GTP cyclohydrolase IA: FAM21731_02367.
3. 2,5-Diaminopyrimidine nucleoside triphosphate <=> 2,5-Diamino-6-(5'-triphosphoryl-3',4'-trihydroxy-2'-oxopentyl)-amino-4-oxopyrimidine (R05048, EC 3.5.4.16). Catalysed by GTP cyclohydrolase IA: FAM21731_02367.
4. 2,5-Diamino-6-(5'-triphosphoryl-3',4'-trihydroxy-2'-oxopentyl)-amino-4-oxopyrimidine => 7,8-Dihydroneopterin 3'-triphosphate. 7,8-Dihydroneopterin 3'-triphosphate + H2O <=> 2,5-Diamino-6-(5'-triphosphoryl-3',4'-trihydroxy-2'-oxopentyl)-amino-4-oxopyrimidine (R04639, EC 3.5.4.16). Catalysed by GTP cyclohydrolase IA: FAM21731_02367.
5. 7,8-Dihydroneopterin 3'-triphosphate => Dihydroneopterin phosphate. Reaction R04638. No gene is listed for this step.
6. Dihydroneopterin phosphate => 7,8-Dihydroneopterin. Reaction R04621. No gene is listed for this step.
7. 7,8-Dihydroneopterin => 6-(Hydroxymethyl)-7,8-dihydropterin. 7,8-Dihydroneopterin <=> Glycolaldehyde + 6-(Hydroxymethyl)-7,8-dihydropterin (R03504, EC 4.1.2.25). Catalysed by 7,8-dihydroneopterin aldolase/epimerase/oxygenase: FAM21731_02368.
8. 6-(Hydroxymethyl)-7,8-dihydropterin => 6-Hydroxymethyl-7,8-dihydropterin diphosphate. ATP + 6-(Hydroxymethyl)-7,8-dihydropterin <=> AMP + 6-Hydroxymethyl-7,8-dihydropterin diphosphate (R03503, EC 2.7.6.3). Catalysed by 2-amino-4-hydroxy-6-hydroxymethyldihydropteridine diphosphokinase: FAM21731_02367.
9. From the product of step 7: 6-(Hydroxymethyl)-7,8-dihydropterin => Dihydropteroate. 6-(Hydroxymethyl)-7,8-dihydropterin + 4-Aminobenzoate <=> Dihydropteroate + H2O (R03066, EC 2.5.1.15). Catalysed by dihydropteroate synthase: FAM21731_02365.
10. From the product of step 8: 6-Hydroxymethyl-7,8-dihydropterin diphosphate => Dihydropteroate. 6-Hydroxymethyl-7,8-dihydropterin diphosphate + 4-Aminobenzoate <=> Diphosphate + Dihydropteroate (R03067, EC 2.5.1.15). Catalysed by dihydropteroate synthase: FAM21731_02365.
11. Dihydropteroate => Dihydrofolate. ATP + Dihydropteroate + L-Glutamate <=> ADP + Orthophosphate + Dihydrofolate (R02237, EC 6.3.2.12, 6.3.2.17). Catalysed by dihydrofolate synthase / folylpolyglutamate synthase: FAM21731_02366, FAM21731_02568.
12. Dihydrofolate <=> Tetrahydrofolate. Tetrahydrofolate + NAD+ <=> Dihydrofolate + NADH + H+ (R00936, EC 1.5.1.3). Catalysed by dihydrofolate reductase: FAM21731_02413. Alternatively: Tetrahydrofolate + NADP+ <=> Dihydrofolate + NADPH + H+ (R00939, EC 1.5.1.3). Catalysed by dihydrofolate reductase: FAM21731_02413.

Further reactions:
  GTP => 2,5-Diamino-6-(5-phospho-D-ribosylamino)pyrimidin-4(3H)-one. GTP + 4 H2O <=> Formate + 2,5-Diamino-6-(5-phospho-D-ribosylamino)pyrimidin-4(3H)-one + 2 Orthophosphate (R00425, EC 3.5.4.25). Catalysed by 3,4-dihydroxy 2-butanone 4-phosphate synthase / GTP cyclohydrolase II: FAM21731_02587, FAM21731_00064.
  7,8-Dihydroneopterin => 7,8-Dihydroxanthopterin. 7,8-Dihydroneopterin + Oxygen <=> 7,8-Dihydroxanthopterin + Formate + Glycolaldehyde (R11037, EC 1.13.11.81). Catalysed by 7,8-dihydroneopterin aldolase/epimerase/oxygenase: FAM21731_02368.
  7,8-Dihydroneopterin <=> 7,8-Dihydromonapterin (R11073, EC 5.1.99.8). Catalysed by 7,8-dihydroneopterin aldolase/epimerase/oxygenase: FAM21731_02368.
  Dihydrofolate <=> Folate. Dihydrofolate + NAD+ <=> Folate + NADH + H+ (R02235, EC 1.5.1.3). Catalysed by dihydrofolate reductase: FAM21731_02413.
  Folate => Tetrahydrofolate. Tetrahydrofolate + 2 NAD+ <=> Folate + 2 NADH + 2 H+ (R00937, EC 1.5.1.3). Catalysed by dihydrofolate reductase: FAM21731_02413.
  Tetrahydrofolate <=> THF-L-glutamate. ATP + Tetrahydrofolate + L-Glutamate <=> ADP + Orthophosphate + THF-L-glutamate (R00942, EC 6.3.2.17). Catalysed by dihydrofolate synthase / folylpolyglutamate synthase: FAM21731_02366, FAM21731_02568.
  Folate => Tetrahydrofolate. Tetrahydrofolate + 2 NADP+ <=> Folate + 2 NADPH + 2 H+ (R00940, EC 1.5.1.3). Catalysed by dihydrofolate reductase: FAM21731_02413.
  Dihydrofolate <=> Folate. Dihydrofolate + NADP+ <=> Folate + NADPH + H+ (R02236, EC 1.5.1.3). Catalysed by dihydrofolate reductase: FAM21731_02413.
  7,8-Dihydrobiopterin => Tetrahydrobiopterin. Tetrahydrobiopterin + NADP+ <=> 7,8-Dihydrobiopterin + NADPH + H+ (R11765, EC 1.5.1.3). Catalysed by dihydrofolate reductase: FAM21731_02413.
  THF-polyglutamate <=> THF-polyglutamate. ATP + THF-polyglutamate(n) + L-Glutamate <=> ADP + Orthophosphate + THF-polyglutamate(n+1) (R04241, EC 6.3.2.17). Catalysed by dihydrofolate synthase / folylpolyglutamate synthase: FAM21731_02366, FAM21731_02568.

Compounds on the reference map, across all species:
GTP; Tetrahydrofolate; 5-Phospho-alpha-D-ribose 1-diphosphate; 4-Hydroxybenzoate; Chorismate; Glycolaldehyde; Dihydrobiopterin; Tetrahydrobiopterin; Dihydrofolate; Folate; 4-Aminobenzoate; Sepiapterin; Dihydropteroate; 5,6,7,8-Tetrahydromethanopterin; 6-(Hydroxymethyl)-7,8-dihydropterin; 2,5-Diamino-6-(5-phospho-D-ribosylamino)pyrimidin-4(3H)-one; Pyrimidodiazepine; 7,8-Dihydrobiopterin; THF-polyglutamate; 6-Pyruvoyltetrahydropterin; 6-Lactoyl-5,6,7,8-tetrahydropterin; 6-Hydroxymethyl-7,8-dihydropterin diphosphate; 7,8-Dihydroneopterin; 7,8-Dihydroneopterin 3'-triphosphate; Formamidopyrimidine nucleoside triphosphate; 2,5-Diaminopyrimidine nucleoside triphosphate; Molybdopterin; Dihydroneopterin phosphate; Neopterin; 7,8-Dihydromethanopterin; 2,5-Diamino-6-(5'-triphosphoryl-3',4'-trihydroxy-2'-oxopentyl)-amino-4-oxopyrimidine; Biopterin; THF-L-glutamate; 4-Amino-4-deoxychorismate; 4a-Hydroxytetrahydrobiopterin; 7-Cyano-7-carbaguanine; 7-Aminomethyl-7-carbaguanine; Molybdoenzyme molybdenum cofactor; Precursor Z; Tetrahydrosarcinapterin; Adenylated molybdopterin; Guanylyl molybdenum cofactor; 6-Carboxy-5,6,7,8-tetrahydropterin; 7-Carboxy-7-carbaguanine; L-threo-Tetrahydrobiopterin; 4-(beta-D-Ribofuranosyl)aniline 5'-phosphate; N-[(7,8-Dihydropterin-6-yl)methyl]-4-(beta-D-ribofuranosyl)aniline 5'-phosphate; 7,8-Dihydroneopterin 2'-phosphate; 7,8-Dihydroneopterin 2',3'-cyclic phosphate; 5,6,7,8-Tetrahydromonapterin; 7,8-Dihydromonapterin; 7,8-Dihydroxanthopterin; 7,8-Dihydromonapterin 3'-triphosphate; 4-(beta-D-Ribofuranosyl)phenol 5'-phosphate; (8S)-3',8-Cyclo-7,8-dihydroguanosine 5'-triphosphate; Cytidylyl molybdenum cofactor; Thio-molybdenum cofactor; 6-(1'-Hydroxy-2'-oxopropyl)-tetrahydropterin

Related pathways:
  Purine metabolism; Benzoate degradation; Phenylalanine, tyrosine and tryptophan biosynthesis; One carbon pool by folate; Methane metabolism
